SNARE interactions in vesicular transport - Trachemys scripta elegans (red-eared slider)
KEGG pathway tst04130
Organism: Trachemys scripta elegans (red-eared slider) (Eukaryotes > Animals > Reptiles > Testudines)
Derived from the reference map by orthology, which does not show that the pathway is active here.
Class: Genetic Information Processing > Folding, sorting and degradation

## Interactions and regulation (reference wiring, genes placed by orthology)
* Key: -> activation, -| inhibition, => induced expression, =| repressed expression, --- binding, -+- dissociation, ..> indirect effect, -/- lost interaction, ... state change.
* VAMP1/VAMP3/117883289 [VAMP2] -> the complex of SNAP23 + STX1A group (STX1A, STX3, STX2, 117870262 [STX1B_2_3], 117883088 [STX1B_2_3])
* VAMP4 -> the complex of SNAP23 + STX1A group
* VAMP4 -> the complex of STX16 + STX6 + VTI1B/VTI1A
* YKT6 -> the complex of VTI1B/VTI1A + STX8 + STX7
* BET1/BET1L -> the complex of SEC22B + GOSR2 + STX5
* SEC22B -> the complex of BNIP1 + USE1 + STX18

## Genes
* STX1A (117867534): syntaxin-1A isoform X1 [K04560]
* 117870262: syntaxin-1B [K08486]
* STX3 (117876011): syntaxin-3 isoform X1 [K08486]
* 117883088: syntaxin-3-like [K08486]
* STX2 (117888027): syntaxin-2 isoform X1 [K08486]
* STX11 (117874867): syntaxin-11 [K08487]
* STX19 (117888155): syntaxin-19 [K08487]
* STX7 (117874928): syntaxin-7 [K08488]
* STX16 (117885706): syntaxin-16 isoform X1 [K08489]
* STX5 (117881101): syntaxin-5 [K08490]
* STX17 (117872692): syntaxin-17 [K08491]
* STX18 (117877811): syntaxin-18 isoform X1 [K08492]
* VTI1B (117876882): vesicle transport through interaction with t-SNAREs homolog 1B isoform X1 [K08493]
* VTI1A (117880154): vesicle transport through interaction with t-SNAREs homolog 1A isoform X1 [K08493]
* GOSR1 (117867403): Golgi SNAP receptor complex member 1 isoform X1 [K08495]
* GOSR2 (117869243): Golgi SNAP receptor complex member 2 isoform X1 [K08496]
* BNIP1 (117881898): vesicle transport protein SEC20 [K08497]
* STX6 (117881288): syntaxin-6 isoform X1 [K08498]
* STX8 (117887274): syntaxin-8 isoform X1 [K08501]
* BET1 (117872223): BET1 homolog [K08504]
* BET1L (117877408): BET1-like protein isoform X1 [K08504]
* USE1 (117868746): vesicle transport protein USE1 isoform X1 [K08507]
* SNAP23 (117876789): synaptosomal-associated protein 23 [K08508]
* SNAP29 (117888038): synaptosomal-associated protein 29 [K08509]
* VAMP1 (117886041): vesicle-associated membrane protein 1 isoform X1 [K08510]
* VAMP8 (117872829): vesicle-associated membrane protein 8 [K08512]
* VAMP4 (117881749): vesicle-associated membrane protein 4 [K08513]
* VAMP5 (117872828): vesicle-associated membrane protein 5 [K08514]
* VAMP7 (117882673): vesicle-associated membrane protein 7 isoform X1 [K08515]
* YKT6 (117872863): synaptobrevin homolog YKT6 [K08516]
* SEC22B (117881545): vesicle-trafficking protein SEC22b [K08517]
* 117883289: vesicle-associated membrane protein 2-like [K13504]
* VAMP3 (117867940): vesicle-associated membrane protein 3 [K13505]
